Glyoxylate and dicarboxylate metabolism in Rhodococcus pyridinivorans SB3094
Subsystem of EMBL GEMs Rhodococcus pyridinivorans SB3094, a genome-scale metabolic model of Rhodococcus pyridinivorans SB3094. It holds 4 reactions and 6 genes.
The model file names no subsystems; reactions are grouped by the subsystem or pathway that their identifiers have in BiGG, VMH, KEGG or MetaCyc, so a group may be only a fragment of its pathway.

1. Glycolate oxidase (GLYCTO1), EC 1.1.3.15
   Glycolate + O2 -> Glyoxylate + Hydrogen peroxide  (cytosol)
   Genes: Y013_RS07650 [WP_024101536_1] or WP_080678604.1

2. Glyoxylate oxidase (GLXO1)
   Glyoxylate + H2O + NAD+ -> 2 H+ + NADH + Oxalate  (cytosol)
   Genes: Y013_RS03065 [WP_006552005_1] or adh [WP_006553532_1] or Y013_RS24555 [WP_024100297_1]

3. Serine-glyoxilate aminotransferase (SPT_syn), EC 2.6.1.45
   Glyoxylate + L-Serine <-> Glycine + Hydroxypyruvate  (cytosol)

4. Glycine oxidase (GLYO1), EC 1.4.3.19, 1.4.3.3
   Glycine + H2O + O2 -> Glyoxylate + Hydrogen peroxide + Ammonium  (cytosol)
   Genes: Y013_RS09425 [WP_024101764_1]